EMBL GEMs Chryseobacterium palustre DSM 21579, a genome-scale metabolic model of Chryseobacterium palustre DSM 21579: subsystems with one or two reactions
The model file names no subsystems; reactions are grouped by the subsystem or pathway that their identifiers have in BiGG, VMH, KEGG or MetaCyc, so a group may be only a fragment of its pathway.

- 2-Oxoglutarate + H+ + Isochorismate -> 2-Succinyl-6-hydroxy-2,4-cyclohexadiene-1-carboxylate + CO2 + Pyruvate in the cytosol. 2 succinyl 6 hydroxy 2 4 cyclohexadiene 1 carboxylate synthase (EC 2.2.1.9, 2.5.1.64, 4.1.1.71), encoded by WP_027376941.1.
Subsystem: Ubiquinone and other terpenoid-quinone biosynthesis

- CoA + 3-Oxoadipyl-CoA -> Acetyl-CoA + Succinyl-CoA in the cytosol. 3-oxoadipyl-CoA thiolase (EC 2.3.1.174), encoded by WP_027376413.1.
Subsystem: Benzoate degradation

- N-Acetyl-D-glucosamine 6-phosphate <-> N-Acetyl-D-glucosamine 1-phosphate in the cytosol. Phosphoacetylglucosamine mutase (EC 5.4.2.3), no gene assigned.
Subsystem: Aminosugars metabolism

- Acetate + ATP + CoA -> Acetyl-CoA + AMP + Diphosphate in the cytosol. Acetyl-CoA synthetase (EC 6.2.1.1), encoded by WP_027377978.1.
- FAD + L-Malate -> FADH2 + Oxaloacetate in the cytosol. (S)-Malate:(acceptor) oxidoreductase (EC 1.1.5.4), encoded by WP_051190395.1.
Subsystem: Pyruvate metabolism

- ATP + CoA + Propionate (n-C3:0) -> AMP + Propanoyl-CoA + Diphosphate in the cytosol. Acetyl-CoA synthase (propionate) (EC 6.2.1.17), encoded by WP_027376116.1.
Subsystem: Propanoate metabolism

- ATP + Deoxycytidine -> ADP + DCMP + H+ in the cytosol. Deoxycytidine kinase (EC 2.7.1.145, 2.7.1.213, 2.7.1.74), encoded by WP_027376358.1.
Subsystem: Nucleotides and nucleic acids

- DAMP + DATP <-> 2 DADP in the cytosol. Adenylate kinase (d form), encoded by WP_027377477.1.
Subsystem: Nucleotides

- 5-amino-1-(5-phospho-D-ribosyl)imidazole + CO2 <-> 5-amino-1-(5-phospho-D-ribosyl)imidazole-4-carboxylate + H+ in the cytosol. Phosphoribosylaminoimidazole carboxylase (EC 4.1.1.21), encoded by WP_027377148.1 and WP_027377152.1.
Subsystem: IMP Biosynthesis

- NAD+ + Dihydrolipoamide -> H+ + NADH + Lipoamide in the cytosol. Pyruvate dehydrogenase (dihydrolipoamide dehydrogenase) reversible (EC 1.8.1.4), encoded by WP_027376405.1 or WP_034691200.1.
- 2-Oxoglutarate + H+ + Lipoamide <-> CO2 + S Succinyldihydrolipoamide in the cytosol. Oxoglutarate dehydrogenase (lipoamide) (EC 1.2.4.2), no gene assigned.
Subsystem: TCA cycle

- L-Alanine + H2O + NAD+ -> H+ + NADH + Ammonium + Pyruvate in the cytosol. L-alanine dehydrogenase (EC 1.4.1.1), encoded by WP_027376297.1.
- ATP + CoA + Indole 3 acetate -> AMP + Diphosphate + S-2-(indol-3-yl)acetyl-CoA in the cytosol. Phenylacetate-CoA ligase (indoleacetate), no gene assigned.
Subsystem: Amino Acid Metabolism

- D-Glyceraldehyde + H+ + NADPH -> Glycerol + NADP+ in the cytosol. Alcohol dehydrogenase  glycerol  NADP (EC 1.1.1.72), encoded by WP_027377900.1.
- D-Glyceraldehyde + H2O + NAD+ -> (R)-Glycerate + 2 H+ + NADH in the cytosol. D-Glyceraldehyde dehydrogenase (EC 1.2.1.3), encoded by WP_027377443.1 or WP_027377748.1.
Subsystem: Glycerolipid metabolism

- Formaldehyde + H2O + NAD+ -> Formate + 2 H+ + NADH in the cytosol. Aldehyde dehydrogenase  formaldehyde  NAD (EC 1.2.1.46), encoded by WP_027376707.1 or WP_027377748.1.
Subsystem: Redox Metabolism

- H2O + NAD+ + Indole 3 acetaldehyde -> 2 H+ + NADH + Indole 3 acetate in the cytosol. Aldehyde dehydrogenase (indole-3-acetaldehyde, NAD) (EC 1.2.1.3), encoded by WP_027377443.1.
Subsystem: Tryptophan metabolism

- Allantoin [extracellular space] + H+ [extracellular space] <-> Allantoin [cytosol] + H+ [cytosol]. Allantoin transport in via proton symport, no gene assigned.
- ATP + Deoxyadenosine -> ADP + DAMP + H+ in the cytosol. Deoxyadenosine kinase (EC 2.7.1.76), encoded by WP_027376358.1.
Subsystem: Purine metabolism

- 199 H2O + Amylose (n=300 repeat units, alpha-1,4-glc) -> 100 D-Glucose + 100 Maltose in the extracellular space. Amylose hydrolysis by alpha-1,4-amylase, encoded by WP_027377579.1.
Subsystem: Starch metabolism

- Chorismate + Ammonium -> Anthranilate + H+ + H2O + Pyruvate in the cytosol. Anthranilate synthase 2 (EC 4.1.3.27), encoded by WP_027376323.1 and WP_027376324.1.
Subsystem: Phenylalanine, tyrosine and tryptophan biosynthesis

- 2 H2O + Cyanophycin (multi-Larginyl-poli [L--aspartic acid]) polimer (n+2) -> L-Arginine + L-Aspartate + Cyanophycin (multi-Larginyl-poli [L--aspartic acid]) polimer (n) in the cytosol. Cyanophycinase, encoded by WP_034691030.1.
- L-Arginine + L-Aspartate + 2 ATP + Cyanophycin (multi-Larginyl-poli [L--aspartic acid]) polimer (n) -> 2 ADP + 2 H+ + 2 Phosphate + Cyanophycin (multi-Larginyl-poli [L--aspartic acid]) polimer (n+2) in the cytosol. Cyanophycin sinthetase, encoded by WP_027377306.1.
Subsystem: cyanophycin metabolism

- Dihydroneopterin -> Glycolaldehyde + 2 Amino 4 hydroxy 6 hydroxymethyl 7 8 dihydropteridine in the cytosol. Dihydroneopterin aldolase, no gene assigned.
- 4-Aminobenzoate + 2 Amino 4 hydroxy 6 hydroxymethyl 7 8 dihydropteridine -> Dihydropteroate + H2O in the cytosol. Dihydropteroate synthase, encoded by WP_084466328.1.
Subsystem: Folate biosynthesis

- CoA + 2 H2O + 1,2-Dihydroxy-1,2-dihydrophenylacetyl-CoA -> (3S)-3-Hydroxyadipyl-CoA + Acetyl-CoA + H+ + H2 in the cytosol. 1,2-Dihydroxy-1,2-dihydrophenylacetyl-CoA Hydratase/Isomerase/Ketothiolase complex, encoded by WP_027376413.1 and WP_027376647.1 and WP_027376693.1.
Subsystem: Phenylacetyl-CoA pathway

- O2 + Flavin mononucleotide reduced + Hexanesulfonate -> FMN + H+ + H2O + Sulfite + Hexanal in the cytosol. FMN dependent monooxygenase  hexanesulfonate, no gene assigned.
- O2 + Taurine + Flavin mononucleotide reduced -> FMN + H+ + H2O + Sulfite + Aminoacetaldehyde in the cytosol. FMN dependent monooxygenase  taurine, no gene assigned.
Subsystem: Phosphate and sulfur

- 2 Fe3+ [extracellular space] + Ubiquinol [cytosol] -> 2 Fe2+ [extracellular space] + 2 H+ [extracellular space] + Ubiquinone [cytosol]. Quinon:iron(III) oxidoreductase, no gene assigned.
- 3 H+ [cytosol] + NADH [cytosol] + Ubiquinone [cytosol] -> NAD+ [cytosol] + 2 H+ [extracellular space] + Ubiquinol [cytosol]. NADH dehydrogenase, encoded by WP_027376484.1.
Subsystem: Energy Metabolism

- FMN + H+ + NADPH -> NADP+ + Flavin mononucleotide reduced in the cytosol. FMN reductase  NADPH dependent, no gene assigned.
Subsystem: Membrane bioenergetics

- Acetoacetate + Succinyl-CoA -> Acetoacetyl-CoA + Succinate in the cytosol. 3-oxoacid CoA-transferase (Succinyl-CoA: acetoacetate) (EC 2.8.3.5), encoded by WP_027378104.1 or WP_027378114.1 or (WP_027378104.1 and WP_027378114.1).
- Menaquinone 8 [cytosol] + Succinate [cytosol] + 2 H+ [periplasm] -> Fumarate [cytosol] + 2 H+ [cytosol] + Menaquinol 8 [cytosol]. Fumarate reductase / succinate dehydrogenase (irreversible) (periplasmic, membrane potential dissipating), encoded by WP_027376660.1 and WP_027376661.1 and WP_027376662.1.
Subsystem: Central Metabolism

- Glycine + H+ + Lipoylprotein -> CO2 + S Aminomethyldihydrolipoylprotein in the cytosol. Glycine-cleavage complex (EC 1.4.4.2), no gene assigned.
Subsystem: Glycine, serine and threonine metabolism

- 5,6,7,8-Tetrahydrofolate + S Aminomethyldihydrolipoylprotein -> 5,10-Methylenetetrahydrofolate + Ammonium + Dihydrolipolprotein in the cytosol. Glycine cleavage complex (EC 2.1.2.10), encoded by WP_027377604.1 or (WP_027375784.1 and WP_027377604.1).
Subsystem: One carbon pool by folate

- 5 L Glutamyl L alanine -> L-Alanine + 5-Oxoproline in the cytosol. GGLUCT2, no gene assigned.
Subsystem: Membrane Metabolism

- Glyoxylate + H2O + NAD+ -> 2 H+ + NADH + Oxalate in the cytosol. Glyoxylate oxidase, encoded by WP_027377748.1.
Subsystem: Glyoxylate and dicarboxylate metabolism

- ATP + (R)-Glycerate -> 3-Phospho-D-glycerate + ADP + H+ in the cytosol. Glycerate kinase (EC 2.7.1.31), no gene assigned.
Subsystem: Glyoxylate Metabolism

- 1124 H2O + Glycogen (n=1500 repeat units) (glc alpha 1,4/6 glc) -> 750 D-Glucose + 375 Maltose in the extracellular space. Glycogen hydrolysis by samylases, encoded by WP_027377579.1.
Subsystem: Glycogen Metabolism

- H2O + (R)-S-Lactoylglutathione -> Reduced glutathione + H+ + D-Lactate in the cytosol. Hydroxyacylglutathione hydrolase (EC 3.1.2.6), encoded by WP_027375919.1 or WP_027377348.1.
- Dihydroxyacetone phosphate -> Methylglyoxal + Phosphate in the cytosol. Methylglyoxal synthase (EC 4.2.3.3), encoded by WP_027376332.1 (can also be spontaneous).
Subsystem: Methylglyoxal Metabolism

- (R)-S-Lactoylglutathione <-> Reduced glutathione + Methylglyoxal in the cytosol. Glyoxalase I; Ni-dependent (EC 4.4.1.5), no gene assigned.
Subsystem: Calvin cycle/Pentose phosphate pathway

- 2 Reduced glutathione + Hydrogen peroxide -> Oxidized glutathione + 2 H2O in the cytosol. Glutathione peridoxase (EC 1.11.1.9), encoded by WP_027376262.1.
- ATP + 2 H2O + 5-Oxoproline -> ADP + L-Glutamate + H+ + Phosphate in the cytosol. 5-Oxoproline amidohydrolase (ATP-hydrolysing) (ir) (EC 3.5.2.9), no gene assigned.
Subsystem: Glutathione metabolism

- L-Alanine + Reduced glutathione -> Cys-Gly + 5 L Glutamyl L alanine in the cytosol. G glutamyltransferase (EC 2.3.2.2), encoded by WP_027376346.1.
Subsystem: Other Amino Acid Metabolism

- CO2 + H2O <-> H+ + Bicarbonate in the cytosol. HCO3 equilibration reaction (EC 4.2.1.1), encoded by WP_027377043.1 (can also be spontaneous).
Subsystem: Butanoate metabolism

- Hydroxymethylglutaryl CoA -> Acetoacetate + Acetyl-CoA in the cytosol. Hydroxymethylglutaryl-CoA lyase (EC 4.1.3.4), encoded by WP_027375909.1.
Subsystem: Terpenoid backbone biosynthesis

- Acetyl-CoA + 20 H+ + 7 Malonyl-CoA + 14 NADPH -> 7 CO2 + 8 CoA + 6 H2O + Hexadecanoate (n-C16:0) + 14 NADP+ in the cytosol. B-ketoacyl synthetase (palmitate, n-C16:0) (EC 2.3.1.85), encoded by WP_027376136.1 and WP_027377615.1.
Subsystem: Fatty acid elongation

- H2O + Maltose -> 2 D-Glucose in the cytosol. Alpha glucosidase (EC 3.2.1.20), encoded by WP_027376182.1 or WP_027376557.1.
Subsystem: Starch and sucrose metabolism

- GTP + H+ + D-Mannose 1-phosphate -> GDP-D-mannose + Diphosphate in the cytosol. Mannose 1 phosphate guanylyltransferase (EC 2.7.7.13), encoded by WP_027377019.1.
Subsystem: Fructose and mannose metabolism

- CoA + NAD+ + Propanal <-> H+ + NADH + Propanoyl-CoA in the cytosol. Methylmalonate-semialdehyde dehydrogenase (propanol) (EC 1.2.1.87), no gene assigned.
Subsystem: 1 2 Propanediol Catabolism

- H+ + Nicotinate + 5-Phospho-alpha-D-ribose 1-diphosphate -> Nicotinate D-ribonucleotide + Diphosphate in the cytosol. NAPRTase (EC 2.4.2.11), encoded by WP_027376600.1.
Subsystem: Nicotinate and nicotinamide metabolism

- H+ + Ammonia <-> Ammonium in the cytosol. Ammomnium proton dissociation, spontaneous (no gene).
Subsystem: Other

- ATP + H2O -> ADP + H+ + Phosphate in the cytosol. Nucleoside-triphosphatase (ATP) (EC 3.6.4.9), encoded by WP_027376791.1 or WP_027376961.1 or WP_027377302.1.
- ATP + H2O -> ADP + H+ + Phosphate in the cytosol. ATP maintenance requirement (EC 3.6.1.15, 3.6.1.3, 3.6.1.5), spontaneous (no gene).
Subsystem: Biomass and maintenance functions

- Nitrate + Reduced thioredoxin -> H2O + Nitrite + Oxidized thioredoxin in the cytosol. NTRARz, encoded by WP_027377172.1.
Subsystem: Nitrite metabolism

- DTDP-L-rhamnose + Undecaprenyl diphospho N-acetyl-glucosamine -> DTDP + H+ + Rhamanosyl-N-acetylglucosamyl-undecaprenyl diphosphate in the cytosol. Rhamnosyltransferase (LPS O16 antigen biosynthesis), encoded by WP_027376374.1.
Subsystem: Arabinogalactan biosynthesis

- Phenylacetic acid [extracellular space] <-> Phenylacetic acid [periplasm]. Phenylacetic acid transport via outer membrane porin, encoded by WP_027376227.1.
Subsystem: Aromatic Acid Breakdown

- H+ + Pyruvate + Lipoamide -> CO2 + S-Acetyldihydrolipoamide in the cytosol. Pyruvate dehydrogenase (lipoamide) (EC 1.2.4.1), encoded by WP_027377961.1 or WP_034691200.1.
- CoA + S-Acetyldihydrolipoamide <-> Acetyl-CoA + Dihydrolipoamide in the cytosol. Pyruvate dehydrogenase (dihydrolipoamide) reversible (EC 2.3.1.12), no gene assigned.
Subsystem: Gluconeogenesis

- H2 + O2 + Phenylacetyl-CoA -> 1,2-Dihydroxy-1,2-dihydrophenylacetyl-CoA in the cytosol. Phenylacetyl-CoA oxygenase/reductase, encoded by WP_027376139.1 and WP_027376694.1 and WP_027376695.1 and WP_027376696.1 and WP_027378027.1.
Subsystem: Phenylalanine metabolism

- ATP + Diphosphate -> ADP + Inorganic triphosphate in the cytosol. Polyphosphate kinase, encoded by WP_027376154.1 or WP_027376781.1.
- ATP + Phosphate -> ADP + Diphosphate in the cytosol. Polyphosphate kinase, encoded by WP_027376154.1 or WP_027376781.1.
Subsystem: Respiration

- H2O + Raffinose -> D-Fructose + Melibiose in the periplasm. Raffinose hydrolase (EC 3.2.1.26), no gene assigned.
Subsystem: Alternate Carbon source

- D-Fructose 6-phosphate + UDPglucose -> H+ + Sucrose 6-phosphate + UDP in the cytosol. Sucrose phosphate synthase (EC 2.4.1.14), encoded by WP_027377048.1.
- H2O + Sucrose 6-phosphate -> Phosphate + Sucrose in the cytosol. Sucrose-phosphate phosphatase (EC 3.1.3.24), no gene assigned.
Subsystem: Glycogen and sucrose metabolism

- 3 Menaquinol 8 [cytosol] + 2 H+ [periplasm] + Sulfite [periplasm] -> 3 Menaquinone 8 [cytosol] + 3 H2O [periplasm] + Hydrogen sulfide [periplasm]. Sulfite reductase (menaquinol) periplasmic, no gene assigned.
- 8 H+ + Sulfite + 3 Ferredoxin (reduced form 4:2) -> 3 H2O + Hydrogen sulfide + 3 Ferredoxin (oxidized form 4:2) in the cytosol. Sulfite reductase (ferredoxin dependent), no gene assigned.
Subsystem: Sulfur metabolism

- DTDP-L-rhamnose + NADP+ <-> DTDP-4-dehydro-6-deoxy-L-mannose + H+ + NADPH in the cytosol. DTDP-4-dehydrorhamnose reductase (EC 1.1.1.133), encoded by WP_027377498.1.
Subsystem: Lipopolysaccharide biosynthesis

- Hydrogen peroxide + Reduced thioredoxin -> 2 H2O + Oxidized thioredoxin in the cytosol. Hydrogen peroxide reductase (thioredoxin) (EC 1.11.1.16), encoded by (WP_027375873.1 and WP_027377344.1) or (WP_027375873.1 and WP_027377455.1).
Subsystem: Cofactor and Prosthetic Group Metabolism

- H2O + UDP-N-acetyl-D-glucosamine -> N-Acetyl-D-mannosamine + H+ + UDP in the cytosol. UDP-N-acetyl-D-glucosamine 2-epimerase (Hydrolysis) (EC 5.1.3.7), encoded by WP_027377497.1.
Subsystem: Aminosugar metabolism